# Vradi01g14220 targets

Organism: Vigna radiata
Source: PlantRegMap
Method: promoter scan with the factor's binding motif, no further support

Genes with the motif in their promoter (304):
Vradi07g25060, Vradi11g07250, Vradi03g02360, Vradi02g13940, Vradi05g10280, Vradi0392s00010, Vradi01g01260, Vradi0007s00400, Vradi05g06130, Vradi10g05780, Vradi05g10040, Vradi08g05790, Vradi01g14730, Vradi05g12850, Vradi05g21320, Vradi01g02810, Vradi03g04430, Vradi0307s00130, Vradi08g01890, Vradi05g14520, Vradi05g04900, Vradi03g09710, Vradi05g06560, Vradi05g10290, Vradi01g09870,
Vradi01g10910, Vradi05g17380, Vradi07g23690, Vradi02g10330, Vradi06g16540, Vradi01g03650, Vradi08g05940, Vradi06g02060, Vradi08g04110, Vradi09g07530, Vradi0111s00090, Vradi06g08710, Vradi0171s00260, Vradi0187s00110, Vradi01g13940, Vradi05g07150, Vradi0023s00820, Vradi0259s00020, Vradi05g21660, Vradi03g09370, Vradi07g18000, Vradi0158s00490, Vradi0160s00330, Vradi11g05730, Vradi08g18860,
Vradi0360s00040, Vradi04g02920, Vradi10g02790, Vradi02g08900, Vradi08g04420, Vradi0364s00010, Vradi06g13880, Vradi02g11390, Vradi08g05870, Vradi01g02060, Vradi06g16360, Vradi11g03910, Vradi07g22300, Vradi04g03880, Vradi07g02700, Vradi08g19580, Vradi01g01570, Vradi06g14660, Vradi06g13400, Vradi04g07900, Vradi0007s00060, Vradi10g00700, Vradi05g21620, Vradi08g10450, Vradi07g09730,
Vradi0190s00230, Vradi08g01540, Vradi07g02000, Vradi11g06560, Vradi0158s00050, Vradi06g07190, Vradi05g00130, Vradi03g00620, Vradi0083s00700, Vradi06g00610, Vradi07g19180, Vradi07g23410, Vradi08g03640, Vradi05g03350, Vradi0043s00040, Vradi0206s00110, Vradi08g13960, Vradi06g11660, Vradi10g07540, Vradi05g11040, Vradi0424s00020, Vradi0337s00080, Vradi01g10800, Vradi09g01230, Vradi04g00240,
Vradi03g07340, Vradi04g08530, Vradi09g02610, Vradi07g03960, Vradi01g06660, Vradi09g07470, Vradi05g02700, Vradi03g08270, Vradi11g13280, Vradi2142s00010, Vradi09g07650, Vradi06g10350, Vradi11g01260, Vradi03g00990, Vradi05g20780, Vradi0332s00140, Vradi06g16250, Vradi11g09560, Vradi03g03060, Vradi0147s00110, Vradi0043s00050, Vradi02g12640, Vradi07g21620, Vradi02g09850, Vradi10g10630,
Vradi10g03720, Vradi07g20050, Vradi07g07460, Vradi11g09590, Vradi09g04120, Vradi03g04410, Vradi05g20830, Vradi01g07980, Vradi06g13900, Vradi0303s00030, Vradi0153s00280, Vradi09g07740, Vradi07g10190, Vradi01g12700, Vradi03g06900, Vradi08g21140, Vradi02g10550, Vradi07g08200, Vradi07g30720, Vradi0364s00020, Vradi07g10280, Vradi06g13950, Vradi01g09770, Vradi01g05700, Vradi0212s00090,
Vradi09g02210, Vradi09g04030, Vradi08g09600, Vradi05g05580, Vradi05g20550, Vradi07g22950, Vradi07g26580, Vradi0368s00110, Vradi01g04230, Vradi08g00110, Vradi05g12240, Vradi05g19720, Vradi11g12830, Vradi05g10640, Vradi06g03460, Vradi02g13060, Vradi0167s00080, Vradi0273s00230, Vradi05g06990, Vradi0209s00110, Vradi02g11520, Vradi07g21750, Vradi05g02710, Vradi0292s00140, Vradi09g00890,
Vradi03g01510, Vradi07g18300, Vradi0208s00060, Vradi06g05640, Vradi04g04230, Vradi0195s00080, Vradi0149s00150, Vradi08g19060, Vradi05g07450, Vradi07g27070, Vradi11g02990, Vradi04g05910, Vradi04g02420, Vradi07g20040, Vradi03g00250, Vradi07g15090, Vradi06g03660, Vradi11g10390, Vradi08g21040, Vradi0282s00110, Vradi08g02310, Vradi09g08970, Vradi02g11300, Vradi03g01420, Vradi0445s00020,
Vradi01g10750, Vradi0223s00130, Vradi07g30680, Vradi06g09180, Vradi07g01810, Vradi04g05680, Vradi02g05580, Vradi07g05280, Vradi10g00120, Vradi09g00480, Vradi1354s00010, Vradi0198s00120, Vradi0307s00010, Vradi05g07180, Vradi04g09480, Vradi10g10430, Vradi0171s00290, Vradi0083s00040, Vradi01g08770, Vradi08g06040, Vradi06g06150, Vradi01g00410, Vradi05g07590, Vradi11g01510, Vradi07g15070,
Vradi01g14760, Vradi02g00120, Vradi07g11520, Vradi04g01200, Vradi08g03430, Vradi07g26560, Vradi02g08770, Vradi03g10050, Vradi02g09120, Vradi01g10440, Vradi08g17670, Vradi0051s00020, Vradi05g06430, Vradi1393s00010, Vradi08g21090, Vradi01g02470, Vradi05g06010, Vradi0510s00010, Vradi06g11520, Vradi01g03040, Vradi01g06810, Vradi11g10690, Vradi01g09480, Vradi0234s00300, Vradi08g07990,
Vradi08g19320, Vradi0416s00010, Vradi0007s02140, Vradi07g11760, Vradi11g12690, Vradi08g13810, Vradi07g26210, Vradi02g11540, Vradi01g04540, Vradi07g24690, Vradi08g01390, Vradi0349s00030, Vradi0023s00740, Vradi07g10370, Vradi04g06540, Vradi06g03480, Vradi10g03120, Vradi01g05490, Vradi0083s01010, Vradi08g15200, Vradi0167s00140, Vradi0023s00200, Vradi02g05600, Vradi10g07350, Vradi02g07440,
Vradi07g24420, Vradi04g11170, Vradi06g09710, Vradi0258s00040, Vradi09g00490, Vradi07g27570, Vradi02g13420, Vradi05g15560, Vradi01g01590, Vradi0184s00050, Vradi08g09150, Vradi09g00900, Vradi0347s00090, Vradi0294s00110, Vradi0176s00100, Vradi02g01960, Vradi11g02430, Vradi0048s00650, Vradi02g07930, Vradi0091s00180, Vradi09g06160, Vradi10g10120, Vradi10g07730, Vradi06g00120, Vradi02g01330,
Vradi06g03710, Vradi06g16120, Vradi05g22400, Vradi10g10410
